L-tyrosine biosynthesis in Nesterenkonia sandarakina

Class: Amino-acid biosynthesis. Proteins placed by automatic annotation (unreviewed entries).

Sub-pathway: (4-hydroxyphenyl)pyruvate from prephenate (NAD(+) route)
Step 1 of 1: prephenate dehydrogenase (EC 1.3.1.12). Genes: AVL63_03830 (A0A0W8ICI9)
  prephenate + NAD(+) = 3-(4-hydroxyphenyl)pyruvate + CO2 + NADH [RHEA:13869]
